Pathway: Glycolysis / Gluconeogenesis - Fervidobacterium gondwanense
KEGG pathway fgw00010
Organism: Fervidobacterium gondwanense (Prokaryotes > Bacteria > Thermotogota > Fervidobacterium)
Genes are placed on KEGG's reference pathway by orthology. The organism may not use every step.
Only part of this genome's gene assignments is listed here.
Class: Metabolism > Carbohydrate metabolism

## Glycolysis (Embden-Meyerhof pathway), glucose => pyruvate (module M00001, complete in this genome)
Step 1: alpha-D-Glucose => alpha-D-Glucose 6-phosphate. ATP + alpha-D-Glucose <=> ADP + alpha-D-Glucose 6-phosphate (R01786, EC 2.7.1.2). Catalysed by glucokinase: QO060_08505.
Step 2: alpha-D-Glucose 6-phosphate <=> D-Fructose 6-phosphate (R13199, EC 5.3.1.9). Catalysed by glucose-6-phosphate isomerase: QO060_06200.
Step 3: D-Fructose 6-phosphate => D-Fructose 1,6-bisphosphate. ATP + D-Fructose 6-phosphate <=> ADP + D-Fructose 1,6-bisphosphate (R00756, EC 2.7.1.11). Catalysed by 6-phosphofructokinase 1: pfkA (QO060_00510).
Step 4: D-Fructose 1,6-bisphosphate <=> Glycerone phosphate + D-Glyceraldehyde 3-phosphate (R01068, EC 4.1.2.13). Catalysed by fructose-bisphosphate aldolase, class II: fba (QO060_03820).
Step 5: Glycerone phosphate <=> D-Glyceraldehyde 3-phosphate. D-Glyceraldehyde 3-phosphate <=> Glycerone phosphate (R01015, EC 5.3.1.1). Catalysed by triosephosphate isomerase (TIM): tpiA (QO060_03570).
Step 6: D-Glyceraldehyde 3-phosphate <=> 3-Phospho-D-glyceroyl phosphate. D-Glyceraldehyde 3-phosphate + Orthophosphate + NAD+ <=> 3-Phospho-D-glyceroyl phosphate + NADH + H+ (R01061, EC 1.2.1.12). Catalysed by glyceraldehyde 3-phosphate dehydrogenase (phosphorylating): gap (QO060_03580).
Step 7: 3-Phospho-D-glyceroyl phosphate <=> 3-Phospho-D-glycerate. ATP + 3-Phospho-D-glycerate <=> ADP + 3-Phospho-D-glyceroyl phosphate (R01512, EC 2.7.2.3). Catalysed by phosphoglycerate kinase: pgk (QO060_03575).
Step 8: 3-Phospho-D-glycerate <=> 2-Phospho-D-glycerate. Reaction R01518.
Step 9: 2-Phospho-D-glycerate <=> Phosphoenolpyruvate. 2-Phospho-D-glycerate <=> Phosphoenolpyruvate + H2O (R00658, EC 4.2.1.11). Catalysed by enolase 1/2/3: eno (QO060_00775).
Step 10: Phosphoenolpyruvate => Pyruvate. ATP + Pyruvate <=> ADP + Phosphoenolpyruvate (R00200, EC 2.7.1.40). Catalysed by pyruvate kinase: pyk (QO060_05430).

## Further reactions
- D-Fructose 1,6-bisphosphate => D-Fructose 6-phosphate. D-Fructose 1,6-bisphosphate + H2O <=> D-Fructose 6-phosphate + Orthophosphate (R00762, EC 3.1.3.11). Catalysed by fructose-1,6-bisphosphatase II: glpX (QO060_06495).
- Pyruvate <=> Acetyl-CoA. 2 Reduced ferredoxin + Acetyl-CoA + CO2 + 2 H+ <=> 2 Oxidized ferredoxin + Pyruvate + CoA (R01196, EC 1.2.7.1). Catalysed by pyruvate ferredoxin oxidoreductase alpha subunit: porA (QO060_05095).
- Enzyme N6-(dihydrolipoyl)lysine <=> Enzyme N6-(lipoyl)lysine. Enzyme N6-(dihydrolipoyl)lysine + NAD+ <=> Enzyme N6-(lipoyl)lysine + NADH + H+ (R07618, EC 1.8.1.4). Catalysed by dihydrolipoyl dehydrogenase: lpdA (QO060_09270).
- beta-D-Glucose => beta-D-Glucose 6-phosphate. ATP + beta-D-Glucose <=> ADP + beta-D-Glucose 6-phosphate (R01600, EC 2.7.1.2). Catalysed by glucokinase: QO060_08505.
- alpha-D-Glucose 6-phosphate <=> beta-D-Glucose 6-phosphate (R02739, EC 5.3.1.9). Catalysed by glucose-6-phosphate isomerase: QO060_06200.
- alpha-D-Glucose 6-phosphate <=> beta-D-Fructose 6-phosphate (R02740, EC 5.3.1.9). Catalysed by glucose-6-phosphate isomerase: QO060_06200.
- Pyruvate <=> Phosphoenolpyruvate. ATP + Pyruvate + Orthophosphate <=> AMP + Phosphoenolpyruvate + Diphosphate (R00206, EC 2.7.9.1). Catalysed by pyruvate, orthophosphate dikinase: ppdK (QO060_01935).
- (S)-Lactate <=> Pyruvate. (S)-Lactate + NAD+ <=> Pyruvate + NADH + H+ (R00703, EC 1.1.1.27). Catalysed by L-lactate dehydrogenase: QO060_02665.

## Modules complete in this genome
- Glycolysis, core module involving three-carbon compounds (M00002)
- Gluconeogenesis, oxaloacetate => fructose-6P (M00003)
- Glycolysis (Embden-Meyerhof pathway), glucose => pyruvate (M00001)
